MapMan bin: Enzyme classification (part 1 of 2)
Species: Malus domestica
Database: MapMan bin assignment (PLAZA 5.0)
Identifier: 50
Child terms with annotated genes: Enzyme classification > EC_1 oxidoreductases (769); Enzyme classification > EC_2 transferases (1149); Enzyme classification > EC_3 hydrolases (422); Enzyme classification > EC_4 lyases (41); Enzyme classification > EC_5 isomerases (17); Enzyme classification > EC_6 ligases (12)

Enzyme classification > EC_1 oxidoreductases (769):
MD00G1014800 MD00G1014900 MD00G1015000 MD00G1015100 MD00G1029100 MD00G1032200 MD00G1036100 MD00G1037500 MD00G1045700 MD00G1052600 MD00G1065200 MD00G1085800 MD00G1092900 MD00G1103700 MD00G1107200 MD00G1113600 MD00G1129700 MD00G1138500 MD00G1138600 MD00G1138700 MD00G1141200 MD00G1141700 MD00G1153200 MD00G1153300 MD00G1153400
MD00G1153500 MD00G1153600 MD00G1153800 MD00G1154000 MD00G1165100 MD00G1167000 MD00G1169400 MD00G1169500 MD00G1169700 MD00G1169800 MD00G1175000 MD00G1175100 MD00G1175200 MD00G1190600 MD00G1190700 MD00G1204600 MD00G1220300 MD01G1016400 MD01G1041700 MD01G1042100 MD01G1042300 MD01G1042500 MD01G1042600 MD01G1042800 MD01G1042900
MD01G1043100 MD01G1046700 MD01G1052500 MD01G1052600 MD01G1052700 MD01G1052800 MD01G1053000 MD01G1053100 MD01G1053200 MD01G1053300 MD01G1060300 MD01G1098800 MD01G1099000 MD01G1099200 MD01G1139100 MD01G1146500 MD01G1153600 MD01G1158900 MD01G1159400 MD01G1175700 MD01G1176500 MD01G1178400 MD01G1179500 MD01G1180600 MD01G1182900
MD01G1188000 MD01G1188200 MD01G1202600 MD01G1202700 MD01G1203000 MD01G1203700 MD01G1203800 MD01G1204000 MD01G1204300 MD01G1204400 MD01G1204500 MD01G1234800 MD01G1234900 MD01G1235100 MD01G1235200 MD02G1001800 MD02G1001900 MD02G1002100 MD02G1002300 MD02G1002400 MD02G1002500 MD02G1002600 MD02G1019300 MD02G1019600 MD02G1019700
MD02G1020000 MD02G1020100 MD02G1035100 MD02G1050800 MD02G1053300 MD02G1054900 MD02G1064900 MD02G1065900 MD02G1066000 MD02G1088200 MD02G1089100 MD02G1092100 MD02G1092500 MD02G1093200 MD02G1136600 MD02G1145100 MD02G1163600 MD02G1163900 MD02G1169800 MD02G1177200 MD02G1199800 MD02G1200000 MD02G1200300 MD02G1200600 MD02G1200700
MD02G1257600 MD02G1258700 MD02G1261000 MD02G1264400 MD02G1265600 MD02G1317500 MD03G1000200 MD03G1000500 MD03G1032300 MD03G1050900 MD03G1051300 MD03G1051400 MD03G1051800 MD03G1056400 MD03G1057500 MD03G1057600 MD03G1060600 MD03G1066600 MD03G1085000 MD03G1085500 MD03G1085700 MD03G1091600 MD03G1101200 MD03G1101300 MD03G1101600
MD03G1101800 MD03G1140200 MD03G1140300 MD03G1140400 MD03G1173300 MD03G1187300 MD03G1188000 MD03G1188100 MD03G1204900 MD03G1205100 MD03G1207400 MD03G1210700 MD03G1214800 MD03G1218500 MD03G1224800 MD03G1224900 MD03G1225000 MD03G1245000 MD03G1251500 MD03G1281500 MD04G1002500 MD04G1026000 MD04G1026100 MD04G1043900 MD04G1044100
MD04G1044200 MD04G1044400 MD04G1050700 MD04G1060700 MD04G1066300 MD04G1066400 MD04G1080200 MD04G1080300 MD04G1083900 MD04G1099300 MD04G1099400 MD04G1099500 MD04G1132000 MD04G1132300 MD04G1132400 MD04G1134900 MD04G1135200 MD04G1135300 MD04G1142300 MD04G1142400 MD04G1142500 MD04G1142600 MD04G1142900 MD04G1154400 MD04G1204000
MD04G1204100 MD04G1204200 MD04G1204500 MD04G1222800 MD04G1223200 MD04G1245500 MD05G1008900 MD05G1009100 MD05G1014400 MD05G1021700 MD05G1033100 MD05G1034100 MD05G1046000 MD05G1046300 MD05G1064600 MD05G1074000 MD05G1074200 MD05G1079300 MD05G1128800 MD05G1133300 MD05G1156900 MD05G1158300 MD05G1168700 MD05G1169600 MD05G1169700
MD05G1169800 MD05G1169900 MD05G1170000 MD05G1189900 MD05G1199100 MD05G1199300 MD05G1200300 MD05G1201900 MD05G1203100 MD05G1205100 MD05G1228400 MD05G1229100 MD05G1241100 MD05G1250400 MD05G1262500 MD05G1262600 MD05G1262700 MD05G1266000 MD05G1266200 MD05G1266400 MD05G1266500 MD05G1266700 MD05G1266800 MD05G1266900 MD05G1267200
MD05G1267300 MD05G1267400 MD05G1267500 MD05G1267600 MD05G1267800 MD05G1267900 MD05G1268000 MD05G1268100 MD05G1268200 MD05G1268400 MD05G1268500 MD05G1268600 MD05G1268700 MD05G1273100 MD05G1292600 MD05G1292700 MD05G1323900 MD05G1341000 MD05G1348500 MD06G1004300 MD06G1028300 MD06G1030900 MD06G1038700 MD06G1041400 MD06G1050300
MD06G1066000 MD06G1075700 MD06G1077500 MD06G1077700 MD06G1084800 MD06G1119300 MD06G1145800 MD06G1146000 MD06G1146700 MD06G1162600 MD06G1162700 MD06G1163100 MD06G1163300 MD06G1163400 MD06G1163500 MD06G1163600 MD06G1163800 MD06G1164000 MD06G1164100 MD06G1164400 MD06G1164500 MD06G1164700 MD06G1166900 MD06G1187100 MD06G1203400
MD06G1212400 MD06G1213300 MD06G1213500 MD06G1213800 MD06G1213900 MD06G1214000 MD06G1214400 MD06G1214500 MD06G1224400 MD06G1224800 MD06G1230100 MD07G1003600 MD07G1006100 MD07G1012100 MD07G1060000 MD07G1062100 MD07G1064800 MD07G1137400 MD07G1142200 MD07G1142300 MD07G1153000 MD07G1155400 MD07G1155500 MD07G1165500 MD07G1165800
MD07G1178500 MD07G1183600 MD07G1191000 MD07G1222600 MD07G1227800 MD07G1227900 MD07G1233500 MD07G1238300 MD07G1246400 MD07G1250800 MD07G1251000 MD07G1252700 MD07G1254600 MD07G1263100 MD07G1272000 MD07G1272400 MD07G1273000 MD07G1307400 MD07G1308000 MD08G1005000 MD08G1009200 MD08G1025200 MD08G1027400 MD08G1029400 MD08G1029500
MD08G1029600 MD08G1032800 MD08G1032900 MD08G1033000 MD08G1039900 MD08G1089700 MD08G1090000 MD08G1091500 MD08G1103100 MD08G1138800 MD08G1163300 MD08G1163600 MD08G1191800 MD08G1205700 MD08G1216100 MD08G1216200 MD08G1222800 MD08G1222900 MD08G1223100 MD08G1223300 MD08G1233200 MD08G1233600 MD08G1234700 MD08G1240600 MD08G1242700
MD09G1020100 MD09G1020600 MD09G1020700 MD09G1029200 MD09G1032800 MD09G1032900 MD09G1034400 MD09G1069500 MD09G1087700 MD09G1109600 MD09G1109700 MD09G1109800 MD09G1110500 MD09G1136700 MD09G1144700 MD09G1157200 MD09G1177800 MD09G1181200 MD09G1204500 MD09G1276900 MD09G1277300 MD09G1282400 MD09G1282500 MD10G1036000 MD10G1042300
MD10G1042400 MD10G1042500 MD10G1042600 MD10G1042700 MD10G1052800 MD10G1053000 MD10G1053100 MD10G1053200 MD10G1053500 MD10G1055100 MD10G1073200 MD10G1073300 MD10G1073500 MD10G1073600 MD10G1073700 MD10G1088100 MD10G1088200 MD10G1093600 MD10G1097100 MD10G1132000 MD10G1138400 MD10G1151300 MD10G1155000 MD10G1155100 MD10G1155400
MD10G1155700 MD10G1155800 MD10G1157900 MD10G1158100 MD10G1176900 MD10G1177100 MD10G1185400 MD10G1186400 MD10G1186700 MD10G1187000 MD10G1188800 MD10G1189400 MD10G1189600 MD10G1190200 MD10G1190400 MD10G1219500 MD10G1240500 MD10G1240600 MD10G1243900 MD10G1244000 MD10G1244200 MD10G1244300 MD10G1244500 MD10G1247200 MD10G1247300
MD10G1253200 MD10G1268500 MD10G1294000 MD10G1314500 MD10G1323500 MD11G1000300 MD11G1000400 MD11G1006100 MD11G1053900 MD11G1057600 MD11G1058200 MD11G1059500 MD11G1059700 MD11G1059800 MD11G1059900 MD11G1071600 MD11G1075700 MD11G1091500 MD11G1091800 MD11G1093400 MD11G1093500 MD11G1093700 MD11G1093800 MD11G1093900 MD11G1094300
MD11G1115300 MD11G1115500 MD11G1140100 MD11G1157200 MD11G1157300 MD11G1171500 MD11G1179400 MD11G1182500 MD11G1191100 MD11G1195700 MD11G1202200 MD11G1202300 MD11G1202500 MD11G1219700 MD11G1219900 MD11G1220200 MD11G1220400 MD11G1220600 MD11G1225400 MD11G1240500 MD11G1271400 MD11G1272000 MD11G1272100 MD11G1272300 MD11G1272400
MD11G1272500 MD11G1274000 MD11G1274100 MD11G1274200 MD11G1274300 MD11G1274500 MD11G1275200 MD11G1277300 MD12G1028400 MD12G1028500 MD12G1074500 MD12G1098900 MD12G1099000 MD12G1099300 MD12G1145100 MD12G1148400 MD12G1148500 MD12G1148800 MD12G1149000 MD12G1149800 MD12G1150000 MD12G1150100 MD12G1150200 MD12G1150400 MD12G1157000
MD12G1157100 MD12G1157900 MD12G1167800 MD12G1168100 MD12G1170600 MD12G1170700 MD12G1218000 MD12G1218200 MD12G1218300 MD12G1239000 MD12G1239100 MD12G1239300 MD12G1239400 MD12G1239600 MD12G1239800 MD12G1240000 MD12G1240300 MD12G1240400 MD13G1008700 MD13G1009500 MD13G1014600 MD13G1026500 MD13G1026600 MD13G1029100 MD13G1030800
MD13G1031000 MD13G1033900 MD13G1057000 MD13G1057100 MD13G1057200 MD13G1057400 MD13G1057700 MD13G1057800 MD13G1058000 MD13G1058100 MD13G1058300 MD13G1058500 MD13G1058600 MD13G1058700 MD13G1060500 MD13G1092200 MD13G1101200 MD13G1102300 MD13G1103500 MD13G1103800 MD13G1104100 MD13G1104800 MD13G1112700 MD13G1112900 MD13G1113000
MD13G1115700 MD13G1116000 MD13G1116100 MD13G1116400 MD13G1118500 MD13G1131100 MD13G1191200 MD13G1195700 MD13G1195800 MD13G1200700 MD13G1210900 MD13G1211100 MD13G1211800 MD13G1212000 MD13G1212100 MD13G1261000 MD13G1262400 MD13G1279900 MD13G1280800 MD13G1284800 MD14G1028700 MD14G1047100 MD14G1091100 MD14G1093700 MD14G1093800
MD14G1096600 MD14G1096700 MD14G1142100 MD14G1145700 MD14G1163200 MD14G1163500 MD14G1168600 MD14G1169000 MD14G1169200 MD14G1169600 MD14G1169700 MD14G1172500 MD14G1193400 MD14G1207600 MD14G1214200 MD14G1222800 MD14G1223200 MD14G1224300 MD14G1224400 MD14G1224600 MD14G1224700 MD14G1224800 MD14G1224900 MD14G1225100 MD14G1225300
MD14G1225400 MD14G1234800 MD14G1237000 MD14G1241800 MD14G1247400 MD15G1001500 MD15G1004400 MD15G1008000 MD15G1008100 MD15G1024900 MD15G1028200 MD15G1028300 MD15G1028400 MD15G1028500 MD15G1028700 MD15G1029500 MD15G1029600 MD15G1032900 MD15G1033100 MD15G1033400 MD15G1033800 MD15G1033900 MD15G1050400 MD15G1050600 MD15G1050700
MD15G1074600 MD15G1074800 MD15G1075400 MD15G1075500 MD15G1116900 MD15G1136900 MD15G1137200 MD15G1145600 MD15G1145700 MD15G1145800 MD15G1173200 MD15G1173300 MD15G1173400 MD15G1195600 MD15G1207300 MD15G1215600 MD15G1218200 MD15G1218600 MD15G1250400 MD15G1255700 MD15G1255800 MD15G1256200 MD15G1258600 MD15G1259300 MD15G1276600
MD15G1276700 MD15G1289800 MD15G1290300 MD15G1308700 MD15G1308800 MD15G1308900 MD15G1309000 MD15G1309300 MD15G1328900 MD15G1345700 MD15G1378500 MD15G1378800 MD15G1380600 MD15G1400600 MD15G1400700 MD15G1401100 MD15G1401200 MD15G1401300 MD15G1401800 MD15G1402400 MD15G1402600 MD15G1402700 MD15G1402800 MD15G1403000 MD15G1412600
MD15G1424900 MD15G1425100 MD16G1003000 MD16G1006700 MD16G1007700 MD16G1011800 MD16G1012000 MD16G1019800 MD16G1020000 MD16G1020100 MD16G1029700 MD16G1035700 MD16G1056400 MD16G1056600 MD16G1056700 MD16G1058100 MD16G1059700 MD16G1092800 MD16G1101500 MD16G1101600 MD16G1101900 MD16G1103600 MD16G1103900 MD16G1104200 MD16G1104300
MD16G1115700 MD16G1116100 MD16G1116200 MD16G1116300 MD16G1118600 MD16G1147100 MD16G1191300 MD16G1192500 MD16G1214100 MD16G1214600 MD16G1215000 MD16G1215200 MD16G1215300 MD16G1268200 MD16G1271000 MD16G1282000 MD17G1000100 MD17G1000200 MD17G1000300 MD17G1014700 MD17G1014800 MD17G1020500 MD17G1020700 MD17G1031300 MD17G1034800
MD17G1076700 MD17G1077700 MD17G1097700 MD17G1098300 MD17G1119700 MD17G1119800 MD17G1119900 MD17G1120100 MD17G1120200 MD17G1148900 MD17G1167200 MD17G1199600 MD17G1199900 MD17G1200100 MD17G1200500 MD17G1200700 MD17G1219500 MD17G1259400 MD17G1270700

Enzyme classification > EC_2 transferases (1149):
MD15G1018900, MD05G1226800, MD10G1215400, MD01G1142800, MD02G1057800, MD16G1109100, MD15G1305500, MD11G1140400, MD05G1191200, MD05G1128600, MD17G1079300, MD12G1169700, MD05G1317900, MD13G1129700, MD01G1121700, MD12G1087800, MD02G1245800, MD04G1029700, MD00G1124500, MD02G1013900, MD02G1251000, MD09G1142800, MD02G1161500, MD11G1245700, MD05G1032400,
MD16G1200600, MD03G1233000, MD16G1076400, MD00G1124200, MD05G1085600, MD01G1164900, MD17G1161800, MD10G1277400, MD06G1149400, MD01G1151500, MD17G1125800, MD17G1124400, MD09G1143400, MD07G1209400, MD01G1089800, MD11G1103400, MD16G1227900, MD15G1286000, MD09G1141500, MD16G1086300, MD03G1180900, MD02G1015200, MD11G1026400, MD12G1096900, MD02G1318100,
MD03G1189200, MD05G1139100, MD05G1217400, MD12G1122300, MD04G1050800, MD03G1186100, MD15G1365700, MD06G1227300, MD07G1073000, MD07G1084000, MD08G1218900, MD01G1021400, MD17G1249500, MD09G1267700, MD05G1227400, MD02G1234800, MD10G1071400, MD04G1059500, MD16G1110500, MD01G1111900, MD08G1026100, MD13G1138200, MD11G1256300, MD11G1062100, MD03G1093100,
MD13G1038000, MD06G1019000, MD14G1034900, MD15G1267300, MD13G1110500, MD01G1143200, MD04G1218500, MD02G1254300, MD01G1150000, MD04G1137200, MD16G1231000, MD11G1062400, MD17G1157300, MD03G1240200, MD14G1247600, MD01G1143900, MD13G1037900, MD13G1268900, MD03G1022000, MD05G1031700, MD14G1140900, MD12G1163900, MD03G1245700, MD09G1064900, MD16G1110700,
MD06G1103600, MD06G1020700, MD02G1250000, MD12G1122200, MD14G1232900, MD00G1155100, MD04G1158000, MD01G1051900, MD02G1153200, MD10G1098500, MD17G1266000, MD11G1061900, MD06G1027300, MD17G1145300, MD14G1167300, MD05G1091500, MD02G1083100, MD05G1105300, MD16G1005000, MD04G1019700, MD09G1142000, MD08G1054000, MD08G1069900, MD12G1013800, MD07G1280800,
MD05G1218900, MD17G1060500, MD04G1167400, MD09G1080500, MD05G1218600, MD16G1055700, MD08G1239700, MD07G1146800, MD06G1018400, MD07G1007500, MD07G1088900, MD10G1206700, MD10G1005900, MD17G1090300, MD06G1223500, MD05G1127600, MD08G1148800, MD00G1121500, MD10G1214600, MD06G1103400, MD02G1083800, MD11G1011200, MD00G1053000, MD06G1218300, MD04G1157400,
MD03G1258900, MD04G1098900, MD12G1073100, MD11G1256100, MD02G1167200, MD05G1332900, MD07G1166000, MD01G1150900, MD14G1035200, MD17G1125900, MD15G1270600, MD00G1053900, MD01G1029200, MD02G1083600, MD17G1084200, MD07G1070500, MD17G1006200, MD15G1409200, MD15G1370900, MD03G1126200, MD16G1067600, MD11G1026200, MD10G1214200, MD01G1068500, MD09G1065000,
MD08G1088100, MD10G1275100, MD05G1298100, MD02G1253800, MD16G1091200, MD16G1145200, MD04G1233100, MD11G1024700, MD02G1312100, MD17G1238400, MD02G1071600, MD11G1026500, MD06G1018100, MD11G1062800, MD10G1296800, MD00G1062600, MD01G1040600, MD10G1111100, MD15G1186100, MD06G1218800, MD10G1030200, MD12G1256200, MD07G1292400, MD06G1217600, MD05G1298400,
MD15G1409700, MD15G1156700, MD06G1205100, MD04G1063400, MD01G1112100, MD00G1123900, MD10G1232500, MD13G1089600, MD01G1065600, MD14G1207000, MD07G1305700, MD13G1201100, MD05G1295100, MD04G1059600, MD07G1135000, MD13G1096400, MD02G1246600, MD15G1079200, MD13G1119300, MD16G1016800, MD14G1034600, MD03G1082100, MD12G1156200, MD01G1233600, MD07G1255300,
MD08G1179000, MD01G1043400, MD05G1328500, MD11G1022200, MD00G1062800, MD17G1129700, MD10G1206800, MD09G1165900, MD02G1248200, MD11G1233300, MD02G1083300, MD10G1208000, MD10G1110800, MD10G1312900, MD06G1149300, MD09G1137500, MD17G1239200, MD07G1058100, MD10G1109400, MD09G1141200, MD14G1094200, MD02G1291800, MD10G1177900, MD03G1019500, MD02G1235600,
MD11G1117000, MD14G1232400, MD17G1140100, MD17G1061000, MD07G1069800, MD10G1047200, MD01G1143600, MD02G1250400, MD10G1207500, MD10G1287100, MD14G1233000, MD10G1008700, MD10G1315100, MD12G1151400, MD00G1050800, MD14G1183600, MD04G1166400, MD12G1256100, MD13G1268400, MD05G1227300, MD06G1016500, MD05G1031800, MD07G1208300, MD07G1219200, MD06G1234200,
MD02G1192600, MD02G1146100, MD13G1203800, MD15G1286200, MD13G1109400, MD12G1256500, MD01G1142700, MD11G1026600, MD11G1025600, MD05G1337300, MD17G1219600, MD09G1065300, MD05G1020600, MD06G1151400, MD14G1011300, MD11G1246000, MD17G1126800, MD01G1165000, MD08G1212600, MD12G1060500, MD09G1275000, MD11G1062000, MD08G1054600, MD04G1140800, MD05G1155100,
MD11G1024500, MD03G1020300, MD17G1060600, MD13G1114800, MD06G1019800, MD05G1333100, MD17G1126700, MD03G1136100, MD12G1250800, MD03G1082200, MD04G1141400, MD01G1210600, MD05G1218000, MD10G1313000, MD07G1070400, MD02G1230800, MD17G1127800, MD11G1021300, MD09G1253900, MD06G1014000, MD01G1221200, MD05G1294500, MD12G1256400, MD11G1268100, MD10G1308400,
MD12G1147000, MD12G1251400, MD08G1141600, MD16G1015000, MD00G1100000, MD05G1327800, MD07G1084900, MD04G1039900, MD09G1135900, MD16G1038600, MD05G1227500, MD13G1134600, MD02G1071800, MD10G1071000, MD03G1109400, MD01G1208500, MD15G1192200, MD08G1137000, MD12G1002200, MD01G1149300, MD02G1312500, MD15G1307000, MD10G1131300, MD09G1097600, MD05G1106600,
MD01G1219000, MD04G1177400, MD12G1164500, MD09G1142300, MD05G1226400, MD06G1224100, MD12G1114200, MD02G1223600, MD15G1255300, MD02G1224800, MD07G1070200, MD01G1066300, MD04G1149800, MD11G1062500, MD12G1038300, MD15G1402200, MD11G1024800, MD00G1100700, MD04G1149400, MD10G1052700, MD05G1190200, MD17G1197100, MD14G1011700, MD10G1287000, MD10G1071200,
MD03G1020200, MD13G1130100, MD01G1033000, MD11G1034200, MD07G1066400, MD02G1228700, MD03G1180700, MD11G1062300, MD03G1182800, MD15G1076100, MD02G1273500, MD14G1122500, MD11G1104000, MD02G1247400, MD17G1126900, MD11G1026700, MD08G1139900, MD11G1024900, MD07G1070800, MD14G1013800, MD08G1027100, MD05G1054300, MD11G1076600, MD12G1128500, MD07G1072900,
MD14G1216100, MD07G1307300, MD08G1069800, MD10G1313400, MD05G1308000, MD04G1236100, MD10G1242900, MD10G1207000, MD05G1330400, MD17G1237800, MD01G1234700, MD02G1252000, MD11G1101900, MD17G1180200, MD13G1114400, MD05G1340100, MD10G1111300, MD08G1229900, MD04G1006600, MD07G1058000, MD02G1235400, MD03G1059700, MD15G1156300, MD17G1140300, MD02G1245600,
MD15G1407300, MD06G1200500, MD09G1142500, MD13G1109300, MD11G1279700, MD04G1180000, MD08G1116200, MD09G1141800, MD05G1246700, MD09G1198600, MD11G1021900, MD02G1253600, MD04G1157700, MD03G1019800, MD12G1015800, MD02G1252600, MD10G1333300, MD09G1284800, MD02G1267200, MD00G1010600, MD16G1130000, MD09G1262100, MD09G1080400, MD09G1064800, MD01G1150200,
MD00G1203200, MD11G1001600, MD03G1245400, MD07G1071000, MD02G1223700, MD03G1186000, MD12G1104200, MD14G1232700, MD09G1026300, MD05G1010000, MD00G1149400, MD09G1090200, MD04G1188000, MD05G1308600, MD17G1139900, MD14G1065700, MD02G1059700, MD06G1171100, MD07G1089500, MD15G1156200, MD13G1237300, MD02G1274000, MD08G1175100, MD08G1063100, MD14G1068400
